One subsystem of AGORA2 Corynebacterium ulcerans BR AD22, a genome-scale metabolic model of Corynebacterium ulcerans BR AD22, version 2.01: 12 reactions and 13 genes.

1. 3,4-Dihydroxy-2-butanone-4-phosphate synthase, EC 4.1.99.12
   D-ribulose 5-phosphate(2-) → 3,4-dihydroxy-2-butanone 4-phosphate + Formate + H+  (cytosol)
   Genes: 945712.3.1268_7.peg

2. riboflavin synthase, EC 2.5.1.9
   4-(1-D-Ribitylamino)-5-aminouracil + 3,4-dihydroxy-2-butanone 4-phosphate → 6,7-Dimethyl-8-(1-D-ribityl)lumazine + 2 H2O + phosphate  (cytosol)
   Genes: 945712.3.1267_8.peg

3. riboflavin synthase, EC 2.5.1.9
   2 6,7-Dimethyl-8-(1-D-ribityl)lumazine → 4-(1-D-Ribitylamino)-5-aminouracil + Riboflavin  (cytosol)
   Genes: 945712.3.1269_14.peg

4. Riboflavin Kinase, EC 2.7.1.26
   ATP + Riboflavin → ADP + FMN + H+  (cytosol)
   Genes: 945712.3.1426_17_19.peg

5. FMN Adenylyltransferase, EC 2.7.7.2
   ATP + FMN + H+ → FAD + Diphosphate  (cytosol)
   Genes: 945712.3.1426_17_19.peg

6. FMN reductase, EC 1.5.1.29
   FMN + H+ + NADH → Reduced FMN + NAD+  (cytosol)
   Genes: CULC22_RS06425 or CULC22_RS06835 or WP_013911633.1

7. diaminohydroxyphosphoribosylaminopryrimidine deaminase (25drapp), EC 3.5.4.26
   2,5-Diamino-6-(ribosylamino)-4-(3H)-pyrimidinone 5-phosphate + H2O + H+ → 5-Amino-6-(5-phosphoribosylamino)uracil + Ammonium  (cytosol)
   Genes: 945712.3.1270_2_5.peg

8. 5-amino-6-(5-phosphoribosylamino)uracil reductase, EC 1.1.1.193
   5-Amino-6-(5-phosphoribosylamino)uracil + H+ + NADPH → 5-Amino-6-(5-phosphoribitylamino)uracil + NADP+  (cytosol)
   Genes: 945712.3.1270_2_5.peg

9. Ferroxidase, EC 1.16.3.1
   4 Fe2+ + 4 H+ + O2 → 4 Fe3+ + 2 H2O  (cytosol)
   Genes: CULC22_RS11560

10. GTP cyclohydrolase II, EC 3.5.4.25
   GTP + 3 H2O → 2,5-Diamino-6-hydroxy-4-(5-phosphoribosylamino)-pyrimidine + Formate + 2 H+ + Diphosphate  (cytosol)
   Genes: 945712.3.1268_7.peg

11. diaminohydroxyphosphoribosylaminopyrimidine deaminase, EC 3.5.4.26
   2,5-Diamino-6-hydroxy-4-(5-phosphoribosylamino)-pyrimidine + H2O + H+ → 5-Amino-6-(5-phosphoribosylamino)uracil + Ammonium  (cytosol)
   Genes: CULC22_RS06225 and CULC22_RS06225

12. GTP diphosphokinase, EC 2.7.6.5
   ATP + GTP → AMP + Guanosine 3-diphosphate 5-triphosphate + H+  (cytosol)
   Genes: CULC22_RS06460 or (WP_013911640.1 or WP_013911842.1)

Genes: 945712.3.1270_2_5.peg, 945712.3.1268_7.peg, CULC22_RS06225, CULC22_RS11560, 945712.3.1426_17_19.peg, CULC22_RS06425, CULC22_RS06835, WP_013911633.1, CULC22_RS06460, WP_013911640.1, WP_013911842.1, 945712.3.1267_8.peg, 945712.3.1269_14.peg

Subsystem: Vitamin B2 metabolism